# Protein biosynthesis > translation initiation > mRNA loading

Organism: Pisum sativum
Source: MapMan bin assignment (PLAZA 5.0)

Protein biosynthesis > translation initiation > mRNA loading > mRNA unwinding factor (eIF4A) (4):
- Psat1g132280
- Psat4g186280
- Psat5g292880
- Psat7g044000

Protein biosynthesis > translation initiation > mRNA loading > mRNA unwinding factor (eIF4B) (2):
- Psat7g059440
- Psat7g174440

Protein biosynthesis > translation initiation > mRNA loading > eIF4F mRNA unwinding complex (4):
- Psat1g192480
- Psat3g153080
- Psat3g156920
- Psat4g222320

Protein biosynthesis > translation initiation > mRNA loading > eIF-iso4F unwinding complex (2):
Psat0s3930g0080, Psat6g106240

Protein biosynthesis > translation initiation > mRNA loading > mRNA poly-A-tail binding factor (PABP) (7):
- Psat0s1717g0240
- Psat0s1807g0080
- Psat0s2139g0360
- Psat3g038120
- Psat5g026200
- Psat6g078000
- Psat7g126640

Protein biosynthesis > translation initiation > mRNA loading > RNA-cap-binding factor (4EHP) (1):
- Psat1g095480

Identifier: 17.4.2
Parent bin: Protein biosynthesis > translation initiation
Child terms with annotated genes: Protein biosynthesis > translation initiation > mRNA loading > mRNA unwinding factor (eIF4A) (4); Protein biosynthesis > translation initiation > mRNA loading > mRNA unwinding factor (eIF4B) (2); Protein biosynthesis > translation initiation > mRNA loading > eIF4F mRNA unwinding complex (4); Protein biosynthesis > translation initiation > mRNA loading > eIF-iso4F unwinding complex (2); Protein biosynthesis > translation initiation > mRNA loading > mRNA poly-A-tail binding factor (PABP) (7); Protein biosynthesis > translation initiation > mRNA loading > RNA-cap-binding factor (4EHP) (1)
